Cell cycle organisation > mitosis and meiosis > chromosome segregation > kinetochore proteins > kinetochore assembly protein (CENP-C)
Micromonas commoda, MapMan bin assignment (PLAZA 5.0)

Identifier: 13.3.2.3.1
Parent bin: Cell cycle organisation > mitosis and meiosis > chromosome segregation > kinetochore proteins

Genes assigned to this bin (1):
- MCO08G035
